Reactions with no subsystem in Enterococcus faecalis ERR2221313
Subsystem of AGORA2 Enterococcus faecalis ERR2221313, a genome-scale metabolic model of Enterococcus faecalis ERR2221313, version 2.01. It holds 11 reactions and 11 genes.

1. ATP synthase (four protons for one ATP), EC 3.6.3.14
   ADP [cytosol] + 4 proton [extracellular space] + hydrogenphosphate [cytosol] => ATP [cytosol] + Water [cytosol] + 3 proton [cytosol]
   Genes: ERR2221313.contigs.RAST.CDS.1308 and ERR2221313.contigs.RAST.CDS.1307 and unknown genes and ERR2221313.contigs.RAST.CDS.1305 and ERR2221313.contigs.RAST.CDS.1304 and unknown gene and ERR2221313.contigs.RAST.CDS.1306
   MetaNetX MNXR81785

2. cytochrome oxidase bd (ubiquinol-8: 2 protons), EC 1.10.3.14
   2 proton [cytosol] + 0.5 O2 [cytosol] + Ubiquinol-8 [cytosol] => Water [cytosol] + 2 proton [extracellular space] + Ubiquinone-8 [cytosol]
   Genes: (ERR2221313.contigs.RAST.CDS.1606 and ERR2221313.contigs.RAST.CDS.1605) or (ERR2221313.contigs.RAST.CDS.1604 and unknown gene and ERR2221313.contigs.RAST.CDS.1603 and unknown genes
   MetaNetX MNXR55178

3. frdo, EC 1.18.1.2
   Reduced ferredoxin + Nicotinamide adenine dinucleotide phosphate => Oxidized ferredoxin + proton + Nicotinamide adenine dinucleotide phosphate - reduced  (cytosol)

4. hydrogenase (ubiquinone-8: 2 protons), EC 1.12.99.6
   Hydrogen [cytosol] + 2 proton [cytosol] + Ubiquinone-8 [cytosol] => 2 proton [extracellular space] + Ubiquinol-8 [cytosol]
   Genes: unknown genes and ERR2221313.contigs.RAST.CDS.1606 and unknown genes
   MetaNetX MNXR69266

5. NADH dehydrogenase (ubiquinone-8 ), EC 1.6.5.3
   proton + Nicotinamide adenine dinucleotide - reduced + Ubiquinone-8 => Nicotinamide adenine dinucleotide + Ubiquinol-8  (cytosol)
   Genes: ERR2221313.contigs.RAST.CDS.954 or ERR2221313.contigs.RAST.CDS.1600
   MetaNetX MNXR83430

6. cytochrome oxidase bd (menaquinol-8: 2 protons), EC 1.10.3.12
   2 proton [cytosol] + Menaquinol 8 [cytosol] + 0.5 O2 [cytosol] => Water [cytosol] + 2 proton [extracellular space] + Menaquinone 8 [cytosol]
   Genes: ERR2221313.contigs.RAST.CDS.1606 or ERR2221313.contigs.RAST.CDS.1605
   MetaNetX MNXR68616

7. NADH dehydrogenase (menaquinone-8 & 0 protons), EC 1.6.5.3
   proton + Menaquinone 8 + Nicotinamide adenine dinucleotide - reduced => Menaquinol 8 + Nicotinamide adenine dinucleotide  (cytosol)
   Genes: ERR2221313.contigs.RAST.CDS.954 or ERR2221313.contigs.RAST.CDS.1600
   MetaNetX MNXR83428

8. Trimethylamine N-oxide reductase (menaquinol 8), EC 1.6.6.9
   proton + Menaquinol 8 + Trimethylamine N-oxide => Water + Menaquinone 8 + trimethylamine  (cytosol)
   MetaNetX MNXR26708

9. bio1
   0.0030965 10-Formyltetrahydrofolate + 0.0030965 2-Demethylmenaquinone 8 + 0.0030965 5-Methyltetrahydrofolate + 0.0030965 acyl carrier protein + 0.025011 Peptidoglycan polymer (n subunits) + 0.0030965 Adenosylcobalamin + 0.42793 L-alanine + 0.0030965 S-Adenosyl-L-methionine + 0.2467 L-arginine + 0.20083 L-asparagine + 0.20083 L-aspartate + 40.1102 ATP + 0.0030965 calcium(2+) + 0.0030965 Chloride + 0.010648 cardiolipin (tetraoctadecanoyl, n-C18:0) + 0.010648 cardiolipin (14-methyl-hexadecanoyl, anteiso-C17) + 0.010648 cardiolipin (15-methyl-hexadecanoyl, iso-C17) + 0.0030965 Coenzyme A + 0.0030965 Co2+ + 0.084104 CTP + 0.0030965 Cu2+ + 0.076147 L-cysteine + 0.020024 dATP + 0.012022 dCTP + 0.012022 dGTP + DNA replication + 0.020024 dTTP + 0.0030965 Flavin adenine dinucleotide oxidized + 0.0030965 Fe2+ + 0.0030965 Fe3+ + 0.21909 L-glutamine + 0.21909 L-glutamate + 0.50987 Glycine + 0.001806 glycerol teichoic acid (n=45), linked, unsubstituted + 0.001806 glycerol teichoic acid (n=45), linked, D-ala substituted + 0.001806 glycerol teichoic acid (n=45), linked, glucose substituted + 0.0030965 Reduced glutathione + 0.13541 GTP + 35.5403 Water + 0.079264 L-histidine + 0.2418 L-isoleucine + 0.0030965 potassium + 0.37539 L-leucine + 0.28544 L-lysine + 0.1278 L-methionine + 0.0030965 magnesium + 0.0030965 Mn2+ + 0.0030965 Menaquinone 8 + 0.0030965 Nicotinamide adenine dinucleotide + 0.0030965 Nicotinamide adenine dinucleotide phosphate + 0.010648 phosphatidylethanolamine (dioctadecanoyl, n-C18:0) + 0.010648 Phosphatidylethanolamine (14-methyl-hexadecanoyl, anteiso-C17) + 0.010648 Phosphatidylethanolamine (15-methyl-hexadecanoyl, iso-C17) + 0.010648 Phosphatidylglycerol (dioctadecanoyl, n-C18:0) + 0.010648 Phosphatidylglycerol (14-methyl-hexadecanoyl, anteiso-C17) + 0.010648 Phosphatidylglycerol (15-methyl-hexadecanoyl, iso-C17) + 0.15452 L-phenylalanine + 0.0030965 Protoheme + 0.18435 L-proline + Protein biosynthesis + 0.0030965 Putrescine + 0.0030965 Pyridoxal 5-phosphate + 0.0030965 Ubiquinone-8 + 0.0030965 Riboflavin + RNA transcription + 0.17946 L-serine + 0.0030965 Siroheme + 0.0030965 sulfate + 0.0030965 Spermidine + 0.001885 minor teichoic acid (acetylgalactosamine glucose phosphate, n=30) + 0.0030965 5,6,7,8-Tetrahydrofolate + 0.0030965 Thiamine diphosphate + 0.21107 L-threonine + 0.047202 L-tryptophan + 0.12068 L-tyrosine + 0.025011 Undecaprenyl diphosphate + 0.090832 UTP + 0.35223 L-valine + 0.0030965 Zinc => 0.025011 Peptidoglycan polymer (n-1 subunits) + 40 ADP + 0.0030965 apoprotein + Produced biomass + 0.0030965 Cobinamide + 0.0030965 5,6-Dimethylbenzimidazole + 40 proton + 39.9969 hydrogenphosphate + 0.48461 Diphosphate  (cytosol)

10. NADH dehydrogenase (demethylmenaquinone-8 & 0 protons), EC 1.6.5.3
   2-Demethylmenaquinone 8 + proton + Nicotinamide adenine dinucleotide - reduced => 2-Demethylmenaquinol 8 + Nicotinamide adenine dinucleotide  (cytosol)
   Genes: ERR2221313.contigs.RAST.CDS.1600 or ERR2221313.contigs.RAST.CDS.954
   MetaNetX MNXR26765

11. Trimethylamine N-oxide reductase (demethylmenaquinol 8), EC 1.6.6.9
   2-Demethylmenaquinol 8 + proton + Trimethylamine N-oxide => 2-Demethylmenaquinone 8 + Water + trimethylamine  (cytosol)
   MetaNetX MNXR26771

Genes: ERR2221313.contigs.RAST.CDS.1308, ERR2221313.contigs.RAST.CDS.1307, ERR2221313.contigs.RAST.CDS.1305, ERR2221313.contigs.RAST.CDS.1304, ERR2221313.contigs.RAST.CDS.1306, ERR2221313.contigs.RAST.CDS.1606, ERR2221313.contigs.RAST.CDS.1605, ERR2221313.contigs.RAST.CDS.1604, ERR2221313.contigs.RAST.CDS.1603, ERR2221313.contigs.RAST.CDS.954, ERR2221313.contigs.RAST.CDS.1600